RNA processing > pre-mRNA splicing > U2-type-intron-specific major spliceosome > U2 small nuclear ribonucleoprotein particle (snRNP) > splicing factor 3B complex > component SF3B1
Physcomitrium patens, MapMan bin assignment (PLAZA 5.0)

Identifier: 16.2.1.2.4.1
Parent bin: RNA processing > pre-mRNA splicing > U2-type-intron-specific major spliceosome > U2 small nuclear ribonucleoprotein particle (snRNP) > splicing factor 3B complex

Genes assigned to this bin (1):
- LOC112289069 (uncharacterized LOC112289069)
